2-deoxy-D-ribose 1-phosphate degradation in Thamnidium elegans

Class: Carbohydrate degradation. Proteins placed by automatic annotation (unreviewed entries).

Sub-pathway: D-glyceraldehyde 3-phosphate and acetaldehyde from 2-deoxy-alpha-D-ribose 1-phosphate
Step 2 of 2: deoxyribose-phosphate aldolase (EC 4.1.2.4). Genes: INT48_001239 (A0A8H7SK50)
  2-deoxy-D-ribose 5-phosphate = D-glyceraldehyde 3-phosphate + acetaldehyde [RHEA:12821]
